Organism: Triticum turgidum
Source: MapMan bin assignment (PLAZA 5.0)

Gamma-lyase (3):
TRITD1Av1G118450, TRITD1Bv1G117860, TRITD6Bv1G001230

MapMan bin: Amino acid metabolism > degradation > methionine
Identifier: 4.2.9
Parent bin: Amino acid metabolism > degradation
Child terms with annotated genes: Amino acid metabolism > degradation > methionine > methionine gamma-lyase (3)
